Organism: Physcomitrium patens
Source: MapMan bin assignment (PLAZA 5.0)

3-hydroxyisobutyrate dehydrogenase (1):
LOC112279665

Methylmalonate-semialdehyde dehydrogenase (2):
- LOC112274147 (methylmalonate-semialdehyde dehydrogenase [acylating], mitochondrial)
- Pp3s32_560

MapMan bin: Amino acid metabolism > degradation > branched-chain amino acid > valine
Identifier: 4.2.7.6
Parent bin: Amino acid metabolism > degradation > branched-chain amino acid
Child terms with annotated genes: Amino acid metabolism > degradation > branched-chain amino acid > valine > 3-hydroxyisobutyrate dehydrogenase (1); Amino acid metabolism > degradation > branched-chain amino acid > valine > methylmalonate-semialdehyde dehydrogenase (2)
